Protein modification > glycosylation > N-linked glycosylation > dolichol-phosphate-linked oligosaccharide precursor assembly > beta-1,4-mannosyl-transferase (ALG1)
Tripterygium wilfordii, MapMan bin assignment (PLAZA 5.0)

Identifier: 18.1.1.4.3
Parent bin: Protein modification > glycosylation > N-linked glycosylation > dolichol-phosphate-linked oligosaccharide precursor assembly

Genes assigned to this bin (1):
- TWI38G2065
